Starch and sucrose metabolism - Photobacterium sp. CCB-ST2H9
KEGG pathway phot00500
Organism: Photobacterium sp. CCB-ST2H9 (Prokaryotes > Bacteria > other Gammaproteobacteria > Photobacterium)
Genes are placed on KEGG's reference pathway by orthology. The organism may not use every step.
Only part of this genome's gene assignments is listed here.
Class: Metabolism > Carbohydrate metabolism

## Glycogen degradation, glycogen => glucose-6P (module M00855, complete in this genome)
(1) Starch => D-Glucose 1-phosphate. Starch + Orthophosphate <=> Amylose + D-Glucose 1-phosphate (R02111, EC 2.4.1.1). Catalysed by 4-alpha-glucanotransferase: malQ (L4174_018320).
(2) D-Glucose 1-phosphate <=> D-Glucose 6-phosphate (R08639, EC 5.4.2.2). Catalysed by phosphoglucomutase: pgm (L4174_005275).

## Further reactions
  Amylose <=> Starch (R02110, EC 2.4.1.18). Catalysed by 1,4-alpha-glucan branching enzyme: glgB (L4174_018325).
  D-Glucose 1-phosphate => UDP-glucose. UTP + D-Glucose 1-phosphate <=> Diphosphate + UDP-glucose (R00289, EC 2.7.7.9). Catalysed by UTP--glucose-1-phosphate uridylyltransferase: galU (L4174_011930), galU (L4174_012050).
  D-Glucose 6-phosphate <=> D-Fructose 6-phosphate (R00771, EC 5.3.1.9). Catalysed by glucose-6-phosphate isomerase: pgi (L4174_015000).
  alpha,alpha-Trehalose => alpha,alpha'-Trehalose 6-phosphate. alpha,alpha-Trehalose + Protein N(pi)-phospho-L-histidine <=> alpha,alpha'-Trehalose 6-phosphate + Protein histidine (R02780, EC 2.7.1.201). Catalysed by sugar PTS system EIIA component: crr (L4174_004160); trehalose PTS system EIIBC or EIIBCA component: treB (L4174_005490).
  6-Phospho-beta-D-glucosyl-(1,4)-D-glucose => D-Glucose 6-phosphate + D-Glucose. 6-Phospho-beta-D-glucosyl-(1,4)-D-glucose + H2O <=> D-Glucose + D-Glucose 6-phosphate (R00839, EC 3.2.1.86). Catalysed by 6-phospho-beta-glucosidase: ascB (L4174_019955).
  Maltose => Maltose 6'-phosphate. Protein N(pi)-phospho-L-histidine + Maltose <=> Protein histidine + Maltose 6'-phosphate (R04111, EC 2.7.1.208). Catalysed by sugar PTS system EIIA component: crr.
  Maltose => D-Glucose + Amylose. Amylose + n D-Glucose <=> n Maltose (R05196, EC 2.4.1.25). Catalysed by 4-alpha-glucanotransferase: malQ.
  UDP-glucose => Cellulose. UDP-glucose + Cellulose <=> UDP + Cellulose (R02889, EC 2.4.1.12). Catalysed by cellulose synthase (UDP-forming): bcsA (L4174_022115).

## Modules complete in this genome
  Glycogen degradation, glycogen => glucose-6P (M00855)
